Serine biosynthesis in Candidatus Beckwithbacteria bacterium GW2011 GWC1 49 16

Genome GCA_001029675.1 (Other_Bacteria); 1 of 4 orthologous groups present.

- GlyA, Glycine/serine hydroxymethyltransferase (COG0112; EC 2.1.2.1): UY43_C0001G0350 (AKM79090.1, 439 aa)
  (6R)-5,10-methylene-5,6,7,8-tetrahydrofolate + glycine + H2O = (6S)-5,6,7,8-tetrahydrofolate + L-serine
Not found in this genome: SerA (COG0111), SerC (COG1932), SerB (COG0560)
